Phenylalanine metabolism in Frankia sp.
Subsystem of Frankia sp. Ccl3 (ModelSEED/ProjectNotebooks), a genome-scale metabolic model of Frankia sp.. It holds 4 reactions and 6 genes.
The model file names no subsystems; reactions are grouped by the subsystem or pathway that their identifiers have in BiGG, VMH, KEGG or MetaCyc, so a group may be only a fragment of its pathway.

- (3S)-3-Hydroxyadipyl-CoA + NAD <-> 3-Oxoadipyl-CoA + NADH + H+ in the cytosol. (S)-3-hydroxyacyl-CoA:NAD+ oxidoreductase (EC 1.1.1.157, 1.1.1.35), encoded by peg_1311 or peg_1531 or peg_4092.
- 2-Oxoglutarate + L-Phenylalanine <-> Phenylpyruvate + L-Glutamate in the cytosol. L-Phenylalanine:2-oxoglutarate aminotransferase (EC 2.6.1.1, 2.6.1.5, 2.6.1.57), encoded by peg_2988.
- Phenylpyruvate + O2 -> CO2 + 2-Hydroxyphenylacetate in the cytosol. Phenylpyruvate:oxygen oxidoreductase (hydroxylating,decarboxylating) (EC 1.13.11.27), encoded by peg_2426.
- L-Phenylalanine + H+ -> Phenethylamine + CO2 in the cytosol. L-Phenylalanine carboxy-lyase (EC 4.1.1.28, 4.1.1.53), encoded by peg_2830.

Genes: peg_2426, peg_1311, peg_1531, peg_4092, peg_2988, peg_2830